Organism: Vibrio halioticoli NBRC 102217. Proteins placed by automatic annotation (unreviewed entries).

Sub-pathway: (S)-dihydroorotate from bicarbonate
Step 1 of 3: carbamoyl-phosphate synthase (glutamine-hydrolyzing) (EC 6.3.5.5); glutaminase (EC 3.5.1.2). Genes: carA (VHA01S_060_00050, V5FMU5)
  hydrogencarbonate + L-glutamine + 2 ATP + H2O = carbamoyl phosphate + L-glutamate + 2 ADP + phosphate + 2 H(+) [RHEA:18633]
  L-glutamine + H2O = L-glutamate + NH4(+) [RHEA:15889]
Step 1 of 3: carbamoyl-phosphate synthase (glutamine-hydrolyzing) (EC 6.3.5.5); carbamoyl-phosphate synthase (ammonia) (EC 6.3.4.16). Genes: carB (VHA01S_060_00060, V5FQF9)
  hydrogencarbonate + L-glutamine + 2 ATP + H2O = carbamoyl phosphate + L-glutamate + 2 ADP + phosphate + 2 H(+) [RHEA:18633]
  hydrogencarbonate + NH4(+) + 2 ATP = carbamoyl phosphate + 2 ADP + phosphate + 2 H(+) [RHEA:18029]
Step 2 of 3: aspartate carbamoyltransferase (EC 2.1.3.2). Genes: pyrB (VHA01S_027_00250, V5F3L3)
  carbamoyl phosphate + L-aspartate = N-carbamoyl-L-aspartate + phosphate + H(+) [RHEA:20013]
Step 3 of 3: dihydroorotase (EC 3.5.2.3). Genes: pyrC (VHA01S_008_01080, V5FBM6)
  (S)-dihydroorotate + H2O = N-carbamoyl-L-aspartate + H(+) [RHEA:24296]

Sub-pathway: orotate from (S)-dihydroorotate (quinone route)
Step 1 of 1: dihydroorotate dehydrogenase (quinone) (EC 1.3.5.2). Genes: pyrD (VHA01S_040_00130, V5FF22)
  (S)-dihydroorotate + a quinone = orotate + a quinol [RHEA:30187]

Sub-pathway: UMP from orotate
Step 1 of 2: orotate phosphoribosyltransferase (EC 2.4.2.10). Genes: pyrE (VHA01S_071_00010, V5FNI5)
  orotidine 5'-phosphate + diphosphate = orotate + 5-phospho-alpha-D-ribose 1-diphosphate [RHEA:10380]
Step 2 of 2: orotidine-5'-phosphate decarboxylase (EC 4.1.1.23). Genes: pyrF (VHA01S_018_00070, V5FCL5)
  orotidine 5'-phosphate + H(+) = UMP + CO2 [RHEA:11596]

Pathway: UMP biosynthesis via de novo pathway (pyrimidine metabolism) in Vibrio halioticoli NBRC 102217.
